Regulon: LOC105165399 targets
Species: Sesamum indicum
Database: PlantRegMap
Product: squamosa promoter-binding protein 2
Method: promoter scan with the factor's binding motif, no further support

Genes with the motif in their promoter (196):
LOC105162555, LOC105174337, LOC105175748, LOC105171066, LOC105168511, LOC105163452, LOC105163688, LOC105161082, TRNAV-AAC, LOC105167837, LOC105167172, LOC105177945, LOC105160379, LOC105177948, LOC105176880, LOC105180301, TRNAH-GUG, LOC105178444, LOC105159266, LOC105171915, LOC105175703, LOC105173785, LOC105178668, LOC105174560, LOC105173069,
TRNAL-AAG, LOC105167076, LOC105173648, LOC105169077, LOC105173335, LOC105157125, LOC105159022, LOC105165242, LOC105161906, LOC105158880, LOC105158182, LOC105172771, LOC105176262, LOC105158105, LOC105177774, LOC105166226, LOC105158389, LOC105164217, LOC105177175, LOC105175127, LOC105171853, LOC105176755, LOC105173982, LOC105163610, LOC105156944,
LOC105168823, LOC105171592, LOC105162771, LOC105161889, LOC105178652, LOC105180278, LOC105157176, LOC105172785, LOC105168447, LOC105173169, LOC105163477, LOC105177360, LOC105156004, LOC105175006, LOC105158383, LOC105171997, LOC105171202, LOC105178424, LOC105157380, LOC105174003, LOC105164667, LOC105178820, LOC105162351, LOC105159159, LOC105177072,
LOC105161899, LOC105156520, LOC105173551, LOC105167404, LOC105165689, LOC105176551, LOC105174220, LOC105170174, LOC105171166, LOC105177672, LOC105159746, LOC105155534, LOC105164459, LOC105158539, LOC105158654, LOC105171720, LOC105178115, LOC105170243, LOC105162367, LOC105176580, LOC105155550, LOC105168757, LOC105176582, LOC105176699, LOC105163820,
LOC105156085, LOC105166311, LOC105178352, LOC105175747, LOC105166898, LOC105164493, LOC105165502, LOC105169303, LOC105165391, LOC105177577, LOC105155718, LOC105176571, LOC105176223, LOC105156645, LOC105158230, LOC105177737, LOC105175132, LOC105157345, LOC105157640, LOC105165722, LOC105162380, LOC105177231, LOC105169051, LOC105161371, LOC105174116,
LOC105164798, LOC105156601, LOC105169550, LOC105161119, LOC105161138, LOC105164031, LOC105160339, LOC105159531, LOC105167487, LOC105176055, LOC105155995, LOC105172637, LOC105168012, LOC105165971, LOC105165435, LOC105162039, LOC105161746, LOC105155928, LOC105170830, LOC105170741, LOC105159529, LOC105163882, LOC105158072, LOC105172911, LOC105157538,
LOC105173068, LOC105164799, LOC105163178, LOC105156650, LOC105179457, LOC105168860, LOC105159236, LOC105171025, LOC105177931, LOC105164894, LOC105157164, LOC105175634, LOC105155394, LOC105165655, LOC105175063, LOC105163802, LOC105164215, LOC105173261, LOC105159695, LOC105167471, LOC105168716, LOC105173110, LOC105165427, LOC105174269, LOC105165656,
LOC105156432, LOC105168699, LOC105177771, LOC105175843, LOC105172923, LOC105174221, LOC105158699, LOC105175997, LOC105165798, LOC105174763, LOC105161680, LOC105176807, LOC105170662, LOC105169289, LOC105171521, LOC105161084, LOC105171787, LOC105159025, LOC105172615, LOC105176905, LOC105178704
